Fatty acid biosynthesis in Flexibacter flexilis DSM 6793

Class: Lipid metabolism. Proteins placed by automatic annotation (unreviewed entries).

Member: beta-ketoacyl-[acyl-carrier-protein] synthase III (EC 2.3.1.180). Genes: fabH (SAMN05421780_101196, A0A1I1DHI9), fabH (SAMN05421780_102350, A0A1I1G312)
  malonyl-[ACP] + acetyl-CoA + H(+) = 3-oxobutanoyl-[ACP] + CO2 + CoA [RHEA:12080]
Member: 3-oxoacyl-[acyl-carrier-protein] reductase (EC 1.1.1.100). Genes: SAMN05421780_102163 (A0A1I1FFF1)
  a (3R)-hydroxyacyl-[ACP] + NADP(+) = a 3-oxoacyl-[ACP] + NADPH + H(+) [RHEA:17397]
Member: beta-ketoacyl-[acyl-carrier-protein] synthase I (EC 2.3.1.41); beta-ketoacyl-[acyl-carrier-protein] synthase II (EC 2.3.1.179). Genes: SAMN05421780_10518 (A0A1I1ISK5), SAMN05421780_10759 (A0A1I1KH14)
  a fatty acyl-[ACP] + malonyl-[ACP] + H(+) = a 3-oxoacyl-[ACP] + holo-[ACP] + CO2 [RHEA:22836]
  (9Z)-hexadecenoyl-[ACP] + malonyl-[ACP] + H(+) = 3-oxo-(11Z)-octadecenoyl-[ACP] + holo-[ACP] + CO2 [RHEA:55040]
Other members. Genes: SAMN05421780_102351 (A0A1I1FVY6), acpP (SAMN05421780_103255, A0A1I1H9L8), acpP (SAMN05421780_10760, A0A1I1KHJ0)
